# Cytoskeleton organisation > microtubular network > microtubule Tubulin heterodimer formation > Augmin gamma-Tubulin Ring Complex recruiting complex > accessory component GIP1

Organism: Solanum lycopersicum
Source: MapMan bin assignment (PLAZA 5.0)

Genes assigned to this bin (2):
- Solyc03g097400.1
- Solyc06g072690.3

Identifier: 20.1.2.2.10
Parent bin: Cytoskeleton organisation > microtubular network > microtubule Tubulin heterodimer formation > Augmin gamma-Tubulin Ring Complex recruiting complex
